Naphthalene degradation - Pseudomonas psychrophila
KEGG pathway ppsh00626
Organism: Pseudomonas psychrophila (Prokaryotes > Bacteria > other Gammaproteobacteria > Pseudomonas)
The steps and any description are KEGG's general ones. This genome's genes are matched to them by orthology.
Class: Metabolism > Xenobiotics biodegradation and metabolism

## Reactions
* 1-Hydroxymethylnaphthalene => 1-Naphthaldehyde. 1-Hydroxymethylnaphthalene + NAD+ <=> 1-Naphthaldehyde + NADH + H+ (R06917, EC 1.1.1.1). Catalysed by S-(hydroxymethyl)glutathione dehydrogenase / alcohol dehydrogenase: G5J76_21535; alcohol dehydrogenase: yiaY (G5J76_20455).
* (2-Naphthyl)methanol => 2-Naphthaldehyde. (2-Naphthyl)methanol + NAD+ <=> 2-Naphthaldehyde + NADH + H+ (R06927, EC 1.1.1.1). Catalysed by S-(hydroxymethyl)glutathione dehydrogenase / alcohol dehydrogenase: G5J76_21535; alcohol dehydrogenase: yiaY.

## Compounds on the reference map, across all species
Catechol; Succinyl-CoA; 2,5-Dihydroxybenzoate; Salicylate; Naphthalene; (2-Naphthyl)methanol; 2,3-Dihydroxytoluene; Naphthalene-1,2-diol; 1-Hydroxy-2-naphthoate; cis-1,2-Dihydronaphthalene-1,2-diol; Salicylaldehyde; trans-o-Hydroxybenzylidenepyruvate; 2-Hydroxychromene-2-carboxylate; 4-Methylcatechol; 1-Methylnaphthalene; cis-1,2-Dihydroxy-1,2-dihydro-8-methylnaphthalene; 1,2-Dihydroxy-8-methylnaphthalene; 2-Hydroxy-8-methylchromene-2-carboxylate; 2-Hydroxy-3-methylbenzalpyruvate; 3-Methylsalicylaldehyde; 3-Methylsalicylate; 1-Hydroxymethylnaphthalene; 1-Naphthaldehyde; 1-Naphthoic acid; cis-1,2-Dihydroxy-1,2-dihydro-8-carboxynaphthalene; 1,2-Dihydroxy-8-carboxynaphthalene; 2-Carboxy-2-hydroxy-8-carboxychromene; 2-Hydroxy-3-carboxybenzalpyruvate; 3-Formylsalicylic acid; 2-Hydroxyisophthalic acid; 2-Methylnaphthalene; 2-Naphthaldehyde; 4-Formylsalicylic acid; 2-Naphthoic acid; cis-1,2-Dihydroxy-1,2-dihydro-7-methylnaphthalene; 4-Methylsalicylate; cis-1,2-Dihydroxy-1,2-dihydro-7-hydroxymethylnaphthalene; 1,2-Dihydroxy-7-hydroxymethylnaphthalene; 2-Hydroxy-7-hydroxymethylchromene-2-carboxylate; 2-Hydroxy-4-hydroxymethylbenzalpyruvate; 4-Hydroxymethylsalicylaldehyde; 4-Hydroxymethylsalicylate; 4-Hydroxymethylcatechol; 5,6,7,8-Tetrahydro-2-naphthoic acid; cis-2-Carboxycyclohexyl-acetic acid; Decahydro-2-naphthoic acid; Tetralin; 2-Naphtylmethylsuccinic acid; Naphthyl-2-methyl-succinyl-CoA; Naphthyl-2-methylene-succinyl-CoA; Naphthyl-2-hydroxymethyl-succinyl CoA; Naphthyl-2-oxomethyl-succinyl-CoA; 2-Naphthoyl-CoA; 1,6-Naphthalenedisulfonic acid; 2,6-Naphthalenedisulfonic acid; 1,2-Dihydroxynaphthalene-6-sulfonate; (Z)-4-(2-Hydroxy-5-sulfonatophenyl)-2-oxo-3-butenoate; 5-Sulfosalicylate; 1-Naphthalenesulfonic acid; 2-Naphthalenesulfonic acid

## Related pathways
* Tyrosine metabolism; Benzoate degradation; Xylene degradation
